One subsystem of EMBL GEMs Marinobacter santoriniensis NKSG1, a genome-scale metabolic model of Marinobacter santoriniensis NKSG1: 28 reactions and 29 genes.
The model file names no subsystems; reactions are grouped by the subsystem or pathway that their identifiers have in BiGG, VMH, KEGG or MetaCyc, so a group may be only a fragment of its pathway.

1. Calcium / sodium antiporter (1:1)
   Calcium [cytosol] + Sodium [periplasm] ⇌ Sodium [cytosol] + Calcium [periplasm]
   Genes: WP_040886890.1

2. Chloride transport out via proton antiport (2:1) (periplasm)
   H+ [cytosol] + 2 Chloride [periplasm] → 2 Chloride [cytosol] + H+ [periplasm]
   Genes: WP_008940644.1

3. Copper transport in via permease (no H+)
   Cu2+ [periplasm] → Cu2+ [cytosol]

4. FMNH2-dependent monooxygenase (methanesulfonate), EC 1.14.14.5
   Reduced FMN + Methanesulfonate + O2 → Formaldehyde + FMN + H+ + H2O + Sulfite  (cytosol)

5. FMNH2-dependent monooxygenase (sulfoacetate)
   Reduced FMN + O2 + Sulfoacetate → FMN + Glyoxylate + H+ + H2O + Sulfite  (cytosol)

6. Iron (II) transport via ABC system (periplasm)
   ATP [cytosol] + H2O [cytosol] + Fe2+ [periplasm] → ADP [cytosol] + Fe2+ [cytosol] + H+ [cytosol] + Phosphate [cytosol]
   Genes: WP_008940797.1

7. Iron (III) transport via ABC system (periplasm to cytoplasm), EC 3.6.3.30
   ATP [cytosol] + H2O [cytosol] + Fe3+ [periplasm] → ADP [cytosol] + Fe3+ [cytosol] + H+ [cytosol] + Phosphate [cytosol]
   Genes: WP_008938120.1 and WP_008938121.1 and WP_008939099.1

8. Magnesium (+2) transport in via diffusion
   Magnesium [periplasm] → Magnesium [cytosol]
   Genes: WP_008939737.1

9. Magnesium (Mg+2) ABC transporter (ubtake, periplasm), EC 3.6.3.2
   ATP [cytosol] + H2O [cytosol] + Magnesium [periplasm] → ADP [cytosol] + H+ [cytosol] + Magnesium [cytosol] + Phosphate [cytosol]
   Genes: WP_008938951.1 or WP_008939228.1

10. Manganese (Mn+2) transport out via proton antiport (periplasm)
   Mn2+ [cytosol] + H+ [periplasm] → H+ [cytosol] + Mn2+ [periplasm]
   Genes: WP_008937810.1 or WP_008939357.1

11. Molybdate transport via ABC system (periplasm), EC 3.6.3.29
   ATP [cytosol] + H2O [cytosol] + Molybdate [periplasm] → ADP [cytosol] + H+ [cytosol] + Molybdate [cytosol] + Phosphate [cytosol]

12. Sodium proton antiporter (H:NA is 1.5) (periplasm)
   2 Sodium [cytosol] + 3 H+ [periplasm] → 3 H+ [cytosol] + 2 Sodium [periplasm]
   Genes: WP_008940006.1

13. Sodium transport out via proton antiport (cytoplasm to periplasm)
   Sodium [cytosol] + H+ [periplasm] → H+ [cytosol] + Sodium [periplasm]
   Genes: WP_008939197.1 or WP_008939876.1 or WP_008940563.1

14. Ammonia reversible transport (periplasm)
   Ammonium [periplasm] ⇌ Ammonium [cytosol]
   Genes: none (spontaneous)

15. Nitrate transport in via nitrite antiport (periplasm)
   Nitrite [cytosol] + Nitrate [periplasm] → Nitrate [cytosol] + Nitrite [periplasm]
   Genes: WP_008939370.1

16. NO transport (diffusion)
   Nitric oxide [periplasm] ⇌ Nitric oxide [cytosol]
   Genes: none (spontaneous)

17. Phosphate transport via ABC system (uptake, periplasm), EC 3.6.3.27
   ATP [cytosol] + H2O [cytosol] + Phosphate [periplasm] → ADP [cytosol] + H+ [cytosol] + 2 Phosphate [cytosol]
   Genes: WP_008939728.1 and WP_008939730.1 and WP_083871068.1 and WP_083871070.1

18. Sulfate transport in via proton symport (periplasm to cytoplasm)
   H+ [periplasm] + Sulfate [periplasm] → H+ [cytosol] + Sulfate [cytosol]
   Genes: WP_008939592.1

19. Cadmium (Cd+2) transport out via proton antiport (periplasm)
   Cadmium [cytosol] + H+ [periplasm] → H+ [cytosol] + Cadmium [periplasm]
   Genes: WP_008937810.1 or WP_008939357.1

20. Cadmium (+2) transport in via permease (no H+)
   Cadmium [periplasm] → Cadmium [cytosol]

21. Cobalt (Co+2) transport out via proton antiport (periplasm)
   Co2+ [cytosol] + H+ [periplasm] → H+ [cytosol] + Co2+ [periplasm]
   Genes: WP_008937810.1 or WP_008939357.1

22. Cobalt transport in via permease (no H+)
   Co2+ [periplasm] → Co2+ [cytosol]
   Genes: WP_008939737.1

23. Potassium transport in via proton symport (periplasm)
   H+ [periplasm] + Potassium [periplasm] → H+ [cytosol] + Potassium [cytosol]
   Genes: WP_008939193.1 or WP_008940090.1 or (WP_008940090.1 and WP_083871111.1)

24. Potassium transport out via proton antiport (periplasm)
   Potassium [cytosol] + H+ [periplasm] → H+ [cytosol] + Potassium [periplasm]
   Genes: WP_008939580.1 or WP_008939876.1 or WP_008939936.1

25. Nickle (Ni+2) transport out via proton antiport (periplasm)
   Nickel [cytosol] + H+ [periplasm] → H+ [cytosol] + Nickel [periplasm]
   Genes: WP_008937810.1 or WP_008939357.1

26. Nickel (+2) transport in via permease (no H+)
   Nickel [periplasm] → Nickel [cytosol]
   Genes: WP_008939737.1

27. Zinc (Zn+2) transport out via proton antiport (periplasm)
   Zinc [cytosol] + H+ [periplasm] → H+ [cytosol] + Zinc [periplasm]
   Genes: WP_008937810.1 or WP_008939357.1

28. Zinc (Zn+2) transport via ABC system (periplasm), EC 3.6.3.5
   ATP [cytosol] + H2O [cytosol] + Zinc [periplasm] → ADP [cytosol] + H+ [cytosol] + Phosphate [cytosol] + Zinc [cytosol]
   Genes: WP_008938739.1 and WP_008939844.1 and WP_008939845.1

Genes: WP_040886890.1, WP_008937810.1, WP_008939357.1, WP_008940644.1, WP_008939737.1, WP_008940797.1, WP_008938120.1, WP_008938121.1, WP_008939099.1, WP_008939193.1, WP_008940090.1, WP_083871111.1, WP_008939580.1, WP_008939876.1, WP_008939936.1, WP_008938951.1, WP_008939228.1, WP_008940006.1, WP_008939197.1, WP_008940563.1, WP_008939370.1, WP_008939728.1, WP_008939730.1, WP_083871068.1, WP_083871070.1, WP_008939592.1, WP_008938739.1, WP_008939844.1, WP_008939845.1

Subsystem: Inorganic Ion Transport and Metabolism